Asparagine degradation I

Organism: Brassica napus
Source: Plant Reactome R-BNA-1119393; GO: obsolete L-asparagine catabolic process via L-aspartate (GO:0033345)

Inferred computationally, by protein orthology, from the curated rice pathway; names of forms and residue numbers follow that pathway's proteins.

Parent pathway: Amino acid catabolism

Steps in order:

Step 1. Asparaginase
Inputs: H2O + L-Asn
Outputs: L-Asp + NH3
Takes place in: cytosol
Catalysed by: asparaginase, asparaginase activity (EC 3.5.1.1)
Where:
  L-Asn = L-asparagine zwitterion
  L-Asp = L-aspartate(1-)
  asparaginase = any of Homologues of L-asparaginase 4 precursor (LOC_OS04G58600.1), Homologues of L-asparaginase precursor protein (LOC_OS04G46370.1), Homologues of asparaginase (LOC_Os03g40070), Homologues of asparaginase (LOC_Os04g55710)
  Homologues of L-asparaginase 4 precursor (LOC_OS04G58600.1) = any of LOC106365526, GSBRNA2T00098335001
  Homologues of L-asparaginase precursor protein (LOC_OS04G46370.1) = any of LOC106397569, LOC106439911
  Homologues of asparaginase (LOC_Os03g40070) = any of LOC125592318, LOC106419388, GSBRNA2T00136065001, LOC125592319
  Homologues of asparaginase (LOC_Os04g55710) = any of GSBRNA2T00010054001, GSBRNA2T00040192001, LOC106397932, LOC106452227
Followed by: step 2
Leads on, in another pathway, to: Aspartate aminotransferase (in Aspartate biosynthesis I); Conversion of L-Glu to L-Asp (in Asparagine biosynthesis)

Step 2. Aspartate aminotransferase
Inputs: L-Asp + 2OG
Outputs: L-Glu + OA
Takes place in: cytosol
Where:
  2OG = 2-oxoglutarate(2-)
  L-Glu = L-glutamate(1-)
  OA = oxaloacetate(2-)

Genes (12): GSBRNA2T00010054001, GSBRNA2T00040192001, GSBRNA2T00098335001, GSBRNA2T00136065001, LOC106365526, LOC106397569, LOC106397932, LOC106419388, LOC106439911, LOC106452227, LOC125592318, LOC125592319